Lipoprotein biosynthesis (N-acyl transfer) in Immundisolibacter cernigliae

Class: Protein modification. Proteins placed by automatic annotation (unreviewed entries).

Member: apolipoprotein N-acyltransferase (EC 2.3.1.269). Genes: lnt (PG2T_02525, A0A1B1YQZ2)
  N-terminal S-1,2-diacyl-sn-glyceryl-L-cysteinyl-[lipoprotein] + a glycerophospholipid = N-acyl-S-1,2-diacyl-sn-glyceryl-L-cysteinyl-[lipoprotein] + a 2-acyl-sn-glycero-3-phospholipid + H(+) [RHEA:48228]
